Nucleotide Metabolism in Planomicrobium glaciei CGMCC 1 6846
Subsystem of EMBL GEMs Planomicrobium glaciei CGMCC 1 6846, a genome-scale metabolic model of Planomicrobium glaciei CGMCC 1 6846. It holds 3 reactions and 3 genes.
The model file names no subsystems; reactions are grouped by the subsystem or pathway that their identifiers have in BiGG, VMH, KEGG or MetaCyc, so a group may be only a fragment of its pathway.

reaction | equation | compartment | EC | gene rule | PMID
ADK2: Adenylate kinase (Inorganic triphosphate) | AMP + Inorganic triphosphate ⇌ ADP + Diphosphate | cytosol | 2.7.4.3 | WP_036803944.1 | -
CMPDAi: CMP deaminase | CMP + H+ + H2O → Ammonium + UMP | cytosol | 3.5.4.12 | WP_036806436.1 | -
CTPS1: CTP synthase  NH3 | ATP + Ammonium + UTP → ADP + CTP + 2 H+ + Phosphate | cytosol | 6.3.4.2 | WP_036809735.1 | -